L-methionine biosynthesis via de novo pathway in Neisseria chenwenguii

Class: Amino-acid biosynthesis. Proteins placed by automatic annotation (unreviewed entries).

Sub-pathway: L-homoserine from L-aspartate
Step 1 of 3: aspartate kinase (EC 2.7.2.4). Genes: BG910_11400 (A0A220S4A8)
  L-aspartate + ATP = 4-phospho-L-aspartate + ADP [RHEA:23776]
Step 2 of 3: aspartate-semialdehyde dehydrogenase (EC 1.2.1.11). Genes: asd (BG910_05075, A0A220S1Y2)
  L-aspartate 4-semialdehyde + phosphate + NADP(+) = 4-phospho-L-aspartate + NADPH + H(+) [RHEA:24284]

Sub-pathway: O-succinyl-L-homoserine from L-homoserine
Step 1 of 1: homoserine O-succinyltransferase (EC 2.3.1.46). Genes: metXS (BG910_09450, A0A220S373)
  L-homoserine + succinyl-CoA = O-succinyl-L-homoserine + CoA [RHEA:22008]

Sub-pathway: L-homocysteine from O-succinyl-L-homoserine
Step 1 of 1. Genes: metZ (BG910_00985, A0A220RZ63)
  O-succinyl-L-homoserine + hydrogen sulfide = L-homocysteine + succinate [RHEA:27826]

Sub-pathway: L-methionine from L-homocysteine (MetE route)
Step 1 of 1: 5-methyltetrahydropteroyltriglutamate--homocysteine S-methyltransferase (EC 2.1.1.14). Genes: metE (BG910_02430, A0A220RZU0)
  5-methyltetrahydropteroyltri-L-glutamate + L-homocysteine = tetrahydropteroyltri-L-glutamate + L-methionine [RHEA:21196]

Not placed at a step:
Other members. Genes: BG910_00300 (A0A220RZ15)
